Pathway: Polycyclic aromatic hydrocarbon degradation - Pseudomonas taetrolens
KEGG pathway ptae00624
Organism: Pseudomonas taetrolens (Prokaryotes > Bacteria > other Gammaproteobacteria > Pseudomonas)
Projected from a reference pathway through KEGG orthologs, so not all of it need apply to this organism.
Class: Metabolism > Xenobiotics biodegradation and metabolism

[Reactions]
- 3,4-Dihydroxybenzoate => 3-Carboxy-cis,cis-muconate. 3,4-Dihydroxybenzoate + Oxygen <=> 3-Carboxy-cis,cis-muconate (R01631, EC 1.13.11.3). Catalysed by protocatechuate 3,4-dioxygenase, alpha subunit: pcaG (NCTC10697_00704); protocatechuate 3,4-dioxygenase, beta subunit: pcaH2 (NCTC10697_00703).
- Fluorene => Fluoren-9-ol. Fluorene + Oxygen + NADH + H+ <=> Fluoren-9-ol + NAD+ + H2O (R05422, EC 1.14.12.12, 1.14.12.-). Catalysed by naphthalene 1,2-dioxygenase ferredoxin component: nahAb (NCTC10697_01911).
- Fluorene => (+)-(3S,4R)-cis-3,4-Dihydroxy-3,4-dihydrofluorene. Fluorene + Oxygen + NADH + H+ <=> (+)-(3S,4R)-cis-3,4-Dihydroxy-3,4-dihydrofluorene + NAD+ (R05423, EC 1.14.12.12). Catalysed by naphthalene 1,2-dioxygenase ferredoxin component: nahAb.
- Anthracene => Anthracene-cis-1,2-dihydrodiol. Anthracene + Oxygen + NADH + H+ <=> Anthracene-cis-1,2-dihydrodiol + NAD+ (R07704, EC 1.14.12.12). Catalysed by naphthalene 1,2-dioxygenase ferredoxin component: nahAb.
- Benzo[a]pyrene => Benzo[a]pyrene-cis-9,10-dihydrodiol. Benzo[a]pyrene + Oxygen + NADH + H+ <=> Benzo[a]pyrene-cis-9,10-dihydrodiol + NAD+ (R09159, EC 1.14.12.12). Catalysed by naphthalene 1,2-dioxygenase ferredoxin component: nahAb.
